Organism: Mus musculus (translated from human by orthology)

Regulation collected from pathway and interaction resources:
Binding partners, no direction known: Skp1 [HINT, HPRD, Lit-BM-17, SPIKE; PMID 10531035, 23503662, 33961781, 24085301]

Target: Fbxl3
Identifier: Q8C4V4
Protein name: F-box/LRR-repeat protein 3